Pathway: Ribosome - Xenorhabdus griffiniae
KEGG pathway xgr03010
Organism: Xenorhabdus griffiniae (Prokaryotes > Bacteria > Enterobacteria > Xenorhabdus)
Genes are placed on KEGG's reference pathway by orthology. The organism may not use every step.
Only part of this genome's gene assignments is listed here.
Class: Genetic Information Processing > Translation

[Genes]
  QL128_03635: 16S ribosomal RNA [K01977]
  rplA (QL128_01685): large subunit ribosomal protein L1 [K02863]
  rplJ (QL128_01690): large subunit ribosomal protein L10 [K02864]
  rplK (QL128_01680): large subunit ribosomal protein L11 [K02867]
  rplN (QL128_19975): large subunit ribosomal protein L14 [K02874]
  rplO (QL128_19930): large subunit ribosomal protein L15 [K02876]
  rplP (QL128_19990): large subunit ribosomal protein L16 [K02878]
  rplQ (QL128_19895): large subunit ribosomal protein L17 [K02879]
  rplR (QL128_19945): large subunit ribosomal protein L18 [K02881]
  rplB (QL128_20010): large subunit ribosomal protein L2 [K02886]
  rplT (QL128_09220): large subunit ribosomal protein L20 [K02887]
  rplU (QL128_19190): large subunit ribosomal protein L21 [K02888]
  rplV (QL128_20000): large subunit ribosomal protein L22 [K02890]
  rplW (QL128_20015): large subunit ribosomal protein L23 [K02892]
  rplX (QL128_19970): large subunit ribosomal protein L24 [K02895]
  rplY (QL128_07465): large subunit ribosomal protein L25 [K02897]
  rpmA (QL128_19185): large subunit ribosomal protein L27 [K02899]
  rpmB (QL128_20680): large subunit ribosomal protein L28 [K02902]
  rpmC (QL128_19985): large subunit ribosomal protein L29 [K02904]
  rplC (QL128_20025): large subunit ribosomal protein L3 [K02906]
  rpmD (QL128_19935): large subunit ribosomal protein L30 [K02907]
  rpmE (QL128_20305): large subunit ribosomal protein L31 [K02909]
  rpmF (QL128_07620): large subunit ribosomal protein L32 [K02911]
  rpmG (QL128_20675): large subunit ribosomal protein L33 [K02913]
  rpmH (QL128_20945): large subunit ribosomal protein L34 [K02914]
  rpmI (QL128_09215): large subunit ribosomal protein L35 [K02916]
  rpmJ (QL128_19920): large subunit ribosomal protein L36 [K02919]
  rplD (QL128_20020): large subunit ribosomal protein L4 [K02926]
  rplE (QL128_19965): large subunit ribosomal protein L5 [K02931]
  rplL (QL128_01695): large subunit ribosomal protein L7/L12 [K02935]
  rplI (QL128_19295): large subunit ribosomal protein L9 [K02939]
  rpsA (QL128_12645): small subunit ribosomal protein S1 [K02945]
  rpsK (QL128_19910): small subunit ribosomal protein S11 [K02948]
  rpsL (QL128_01650): small subunit ribosomal protein S12 [K02950]
  rpsM (QL128_19915): small subunit ribosomal protein S13 [K02952]
  rpsN (QL128_19960): small subunit ribosomal protein S14 [K02954]
  rpsO (QL128_19100): small subunit ribosomal protein S15 [K02956]
  rpsP (QL128_14255): small subunit ribosomal protein S16 [K02959]
  rpsQ (QL128_19980): small subunit ribosomal protein S17 [K02961]
  rpsR (QL128_19300): small subunit ribosomal protein S18 [K02963]
  rpsS (QL128_20005): small subunit ribosomal protein S19 [K02965]
  rpsB (QL128_03180): small subunit ribosomal protein S2 [K02967]
  rpsT (QL128_17500): small subunit ribosomal protein S20 [K02968]
  rpsU (QL128_02845): small subunit ribosomal protein S21 [K02970]
  rpsC (QL128_19995): small subunit ribosomal protein S3 [K02982]
  rpsD (QL128_19905): small subunit ribosomal protein S4 [K02986]
  rpsE (QL128_19940): small subunit ribosomal protein S5 [K02988]
  rpsF (QL128_19310): small subunit ribosomal protein S6 [K02990]
  rpsG (QL128_01655): small subunit ribosomal protein S7 [K02992]
  rpsH (QL128_19955): small subunit ribosomal protein S8 [K02994]
  rpsI (QL128_02475): small subunit ribosomal protein S9 [K02996]
